Disease: diffuse glioma, H3 G34 mutant
Species: Mus musculus
Database: Rat Genome Database disease ontology annotations
Description: A histone mutated tumor that has material basis in mutations in codon 34 of the H3 histone family 3A protein.
Identifier: DOID:0080880
Parent terms: is a histone mutated tumor
Evidence codes: ISO sequence orthology

Genes annotated directly (7):
- Bcor (BCL6 interacting corepressor): ISO from ClinVar PMID:24705251
- Notch1 (notch 1): ISO from ClinVar PMID:26061751
- Notch2 (notch 2): ISO from ClinVar PMID:22006338
- Pdgfra (platelet derived growth factor receptor, alpha polypeptide): ISO from ClinVar PMID:20129251
- Pik3ca (phosphatidylinositol-4,5-bisphosphate 3-kinase catalytic subunit alpha): ISO from ClinVar PMID:15016963
- Pik3r1 (phosphoinositide-3-kinase regulatory subunit 1): ISO from ClinVar PMID:19962665
- Trp53 (transformation related protein 53): ISO from ClinVar PMID:12826609
